MapMan bin: Chromatin organisation > nucleosome remodeling > SWR1 chromatin remodeling complex > SWR1/NuA4-complexes shared module > component YAF9
Species: Phyllostachys edulis
Database: MapMan bin assignment (PLAZA 5.0)
Identifier: 12.4.4.7.2
Parent bin: Chromatin organisation > nucleosome remodeling > SWR1 chromatin remodeling complex > SWR1/NuA4-complexes shared module

Genes assigned to this bin (2):
- PH02Gene20291
- PH02Gene12998
